Organism: Microcella alkaliphila JAM-AC0309, genome GCF_002355395.1 (Actinomycetota); 13 of 18 orthologous groups of one pathway present.

- GlpA, Glycerol-3-phosphate dehydrogenase (COG0578; EC 1.1.5.3): CPY97_RS11545 (WP_096422885.1, 571 aa)
  a quinone + sn-glycerol 3-phosphate = dihydroxyacetone phosphate + a quinol
- GpsA, Glycerol-3-phosphate dehydrogenase (COG0240; EC 1.1.1.94): CPY97_RS04670 (WP_096423361.1, 340 aa)
  (1) sn-glycerol 3-phosphate + NAD(+) = dihydroxyacetone phosphate + NADH + H(+). (2) sn-glycerol 3-phosphate + NADP(+) = dihydroxyacetone phosphate + NADPH + H(+)
- DAK1, Dihydroxyacetone kinase (COG2376; EC 2.7.1.29;EC 2.7.1.121): CPY97_RS02795 (WP_096420652.1, 332 aa), CPY97_RS02800 (WP_096420654.1, 212 aa), CPY97_RS11260 (WP_096422798.1, 211 aa), CPY97_RS11265 (WP_096422799.1, 333 aa)
  dihydroxyacetone + ATP = dihydroxyacetone phosphate + ADP + H(+); dihydroxyacetone + phosphoenolpyruvate = dihydroxyacetone phosphate + pyruvate
- GldA, Glycerol dehydrogenase (COG0371; EC 1.1.1.6): CPY97_RS00910 (WP_096420025.1, 382 aa)
  glycerol + NAD(+) = dihydroxyacetone + NADH + H(+)
- Idi, Isopentenyldiphosphate isomerase (COG1443; EC 5.3.3.2): CPY97_RS00690 (WP_096419951.1, 179 aa)
  isopentenyl diphosphate = dimethylallyl diphosphate
- LldD, Isopentenyl-diphosphate delta-isomerase (COG1304; EC 5.3.3.2): CPY97_RS01680 (WP_096420280.1, 410 aa)
  isopentenyl diphosphate = dimethylallyl diphosphate
- Dxr, 1-deoxy-D-xylulose 5-phosphate reductoisomerase (COG0743; EC 1.1.1.267): CPY97_RS08870 (WP_096422006.1, 359 aa)
  2-C-methyl-D-erythritol 4-phosphate + NADP(+) = 1-deoxy-D-xylulose 5-phosphate + NADPH + H(+)
- IspA, Geranylgeranyl pyrophosphate synthase (COG0142; EC 2.5.1.10): CPY97_RS00685 (WP_231923980.1, 356 aa), CPY97_RS06300 (WP_096421261.1, 373 aa), CPY97_RS12685 (WP_096423141.1, 360 aa)
  isopentenyl diphosphate + (2E)-geranyl diphosphate = (2E,6E)-farnesyl diphosphate + diphosphate
- IspD, 2-C-methyl-D-erythritol 4-phosphate cytidylyltransferase (COG1211; EC 2.7.7.60): CPY97_RS11725 (WP_096422950.1, 413 aa)
  2-C-methyl-D-erythritol 4-phosphate + CTP + H(+) = 4-CDP-2-C-methyl-D-erythritol + diphosphate
- IspE, 4-diphosphocytidyl-2-C-methyl-D-erythritol 2-phosphate synthase (COG1947; EC 2.7.1.148): CPY97_RS03810 (WP_096420866.1, 311 aa)
  4-CDP-2-C-methyl-D-erythritol + ATP = 4-CDP-2-C-methyl-D-erythritol 2-phosphate + ADP + H(+)
- IspF, 2-C-methyl-D-erythritol 2,4-cyclodiphosphate synthase (COG0245; EC 4.6.1.12): CPY97_RS11725 (WP_096422950.1, 413 aa)
  4-CDP-2-C-methyl-D-erythritol 2-phosphate = 2-C-methyl-D-erythritol 2,4-cyclic diphosphate + CMP
- IspG, 4-hydroxy-3-methylbut-2-enyl diphosphate synthase IspG/GcpE (COG0821; EC 1.17.7.1;EC 1.17.7.3): CPY97_RS08835 (WP_173826876.1, 382 aa)
  (2E)-4-hydroxy-3-methylbut-2-enyl diphosphate + 2 oxidized [2Fe-2S]-[ferredoxin] + H2O = 2-C-methyl-D-erythritol 2,4-cyclic diphosphate + 2 reduced [2Fe-2S]-[ferredoxin] + H(+); (2E)-4-hydroxy-3-methylbut-2-enyl diphosphate + oxidized [flavodoxin] + H2O + 2 H(+) = 2-C-methyl-D-erythritol 2,4-cyclic diphosphate + reduced [flavodoxin]
- IspH, 4-Hydroxy-3-methylbut-2-enyl diphosphate reductase IspH (COG0761; EC 1.17.7.4): CPY97_RS04270 (WP_096420935.1, 358 aa)
  (1) isopentenyl diphosphate + 2 oxidized [2Fe-2S]-[ferredoxin] + H2O = (2E)-4-hydroxy-3-methylbut-2-enyl diphosphate + 2 reduced [2Fe-2S]-[ferredoxin] + 2 H(+). (2) dimethylallyl diphosphate + 2 oxidized [2Fe-2S]-[ferredoxin] + H2O = (2E)-4-hydroxy-3-methylbut-2-enyl diphosphate + 2 reduced [2Fe-2S]-[ferredoxin] + 2 H(+)
Not found in this genome: PksG (COG3425), HMG1 (COG1257), ERG12 (COG1577), ERG8 (COG3890), MVD1 (COG3407)

Pathway or system: Isoprenoid biosynthesis.
